A KEGG organism pathway
Organism: Duganella dendranthematis (Prokaryotes > Bacteria > Betaproteobacteria > Duganella)
The steps and any description are KEGG's general ones. This genome's genes are matched to them by orthology.

## Genes
* HH213_11970: glycosyl hydrolase [K01201; EC 3.2.1.45]
* hutH (HH213_07325): histidine ammonia-lyase [K01745; EC 4.3.1.3]

The pathway described above: Cornified envelope formation - Duganella dendranthematis
KEGG pathway dug04382
Class: Organismal Systems > Development and regeneration
